Propanoate metabolism in Citrobacter telavivensis
Subsystem of 2653933.3 (emmamglass/ProbioticsAndWomensHealth), a genome-scale metabolic model of Citrobacter telavivensis. It holds 18 reactions and 38 genes.
The model file names no subsystems; reactions are grouped by the subsystem or pathway that their identifiers have in BiGG, VMH, KEGG or MetaCyc, so a group may be only a fragment of its pathway.
The model names genes by KEGG entries, such as tts:Ththe16_1264. These are probably homologs, not this organism's own genes.

1. ATP:propanoate adenyltransferase (rxn35418_c), EC 6.2.1.1, 6.2.1.17
   Propionate + ATP -> Propionyladenylate + PPi  (cytosol)
   Genes: tts:Ththe16_1264 or cama:F384_22715 or cfar:CI104_05905 or hyb:Q5W_03760

2. Propionyladenylate:Coa Propionyltransferase (rxn35424_c), EC 6.2.1.1, 6.2.1.17
   CoA + Propionyladenylate <-> AMP + H+ + Propionyl-CoA  (cytosol)
   Genes: tts:Ththe16_1264 or cama:F384_22715 or cfar:CI104_05905 or hyb:Q5W_03760

3. PTAALT-RXN (rxn28107_c), EC 2.3.1.-, 2.3.1.222, 2.3.1.8
   Propionyl-CoA + Phosphate <-> Propionyl phosphate + CoA  (cytosol)
   Genes: rtg:NCTC13098_06494 or cama:F384_10445 or cfar:CI104_17595 or spn:SP_1100

4. ATP:propanoate phosphotransferase (rxn28091_c), EC 2.7.2.1, 2.7.2.15
   ATP + Propionate <-> ADP + Propionyl phosphate  (cytosol)
   Genes: cfar:CI104_03160 or cir:C2U53_26090 or caf:AL524_10640

5. Propanoyl-Coa:Oxaloacetate C-Propanoyltransferase (rxn32739_c), EC 2.3.3.5, 4.1.3.31
   H2O + Oxaloacetate + Propionyl-CoA -> 2-Methylcitrate + CoA + H+  (cytosol)
   Genes: cfar:CI104_05895

6. 2-Hydroxybutane-1,2,3-tricarboxylate hydro-lyase (rxn33492_c), EC 4.2.1.79
   2-Methylcitrate <-> H2O + cis-2-Methylaconitate  (cytosol)
   Genes: cfar:CI104_05900

7. 2-Methylisocitrate Dehydratase (rxn33789_c), EC 4.2.1.99
   cis-2-Methylaconitate + H2O <-> Methylisocitrate  (cytosol)
   Genes: cfar:CI104_05035

8. (2S,3R)-3-Hydroxybutane-1,2,3-tricarboxylate pyruvate-lyase (rxn31866_c), EC 4.1.3.30
   Methylisocitrate <-> Pyruvate + Succinate  (cytosol)
   Genes: cama:F384_01425

9. 2-Oxobutanoate formate lyase (rxn35425_c), EC 2.3.1.-, 2.3.1.54
   CoA + 2-Oxobutyrate <-> Formate + Propionyl-CoA  (cytosol)
   Genes: cama:F384_21715 or cama:F384_04335 or pds:CAY62_10190 or cfar:CI104_03165 or cama:F384_03825

10. Propanoate:CoA ligase (ADP-forming) (rxn00669_c), EC 6.2.1.13
   Propionate + ATP + CoA <-> ADP + Phosphate + Propionyl-CoA  (cytosol)
   Genes: tag:Tagg_0726

11. Acetoacetyl-CoA:acetate CoA-transferase (rxn00990_c), EC 2.8.3.-, 2.8.3.8
   Acetoacetyl-CoA + Acetate <-> Acetoacetate + Acetyl-CoA  (cytosol)
   Genes: cfar:CI104_12055 or cama:F384_18575 or cama:F384_18580 or cama:F384_11925 or cama:F384_11920

12. Propane-1,2-diol:NAD+ oxidoreductase (rxn01615_c), EC 1.1.1.77
   1,2-Propanediol + NAD <-> L-Lactaldehyde + NADH + H+  (cytosol)
   Genes: cama:F384_04810

13. Propane-1,2-Diol Hydro-Lyase (rxn15325_c), EC 4.2.1.28
   (2S)-propane-1,2-diol -> H2O + Propanal  (cytosol)
   Genes: cama:F384_10410 or cama:F384_10415 or cama:F384_10420

14. Propane-1,3-diol:NAD+ 1-oxidoreductase (rxn01710_c), EC 1.1.1.1, 1.1.1.202
   Propanal + NADH + H+ <-> Optal + NAD  (cytosol)
   Genes: cir:C2U53_02075 or yel:LC20_02023 or cama:F384_10470 or kpn:KPN_03491

15. 2-Hydroxybutyrate:NAD+ oxidoreductase (rxn00741_c), EC 1.1.1.27
   2-Hydroxybutyrate + NAD <-> NADH + H+ + 2-Oxobutyrate  (cytosol)
   Genes: kpr:KPR_2530

16. (S)-Methylmalonyl-Coa Carboxy-Lyase (Propanoyl-Coa-Forming) (rxn00672_c), EC 4.1.1.41, 4.1.1.94, 7.2.4.3
   D-methylmalonyl-CoA + H+ -> CO2 + Propionyl-CoA  (cytosol)
   Genes: caf:AL524_18800

17. Glycerone-Phosphate Phosphate-Lyase (Methylglyoxal-Forming) (rxn00748_c), EC 4.2.3.3
   Glycerone-phosphate -> Phosphate + 2-Oxopropanal  (cytosol)
   Genes: cfar:CI104_09280

18. R02528 (rxn26078_c), EC 1.1.1.-
   NADPH + H+ + 2-Oxopropanal <-> Acetol + NADP  (cytosol)
   Genes: cama:F384_25170